293424.6 (emmamglass/bacterialvaginosis_interactions): Starch and sucrose metabolism
Organism: uncultured Gardnerella sp.
9 reactions and 13 genes.
The model file names no subsystems; reactions are grouped by the subsystem or pathway that their identifiers have in BiGG, VMH, KEGG or MetaCyc, so a group may be only a fragment of its pathway.
Gene identifiers with a prefix, such as gva:HMPREF0424_1332, appear to be sequence matches in KEGG and can belong to other species.

reaction | equation | compartment | EC | gene rule | PMID
rxn15233_c: Isomaltose 6-alpha-D-glucanohydrolase | Brachiose + H2O <-> beta-D-Glucose + ALPHA-D-GLUCOSE | cytosol | 3.2.1.10 | gva:HMPREF0424_1332 | -
rxn33580_c: Cellobiose Glucohydrolase | CELB + H2O <-> 2 beta-D-Glucose | cytosol | 3.2.1.21 | now:GBF35_11770 | -
rxn32595_c: maltose glucohydrolase | H2O + Maltose <-> 2 ALPHA-D-GLUCOSE | cytosol | 3.2.1.20 | psn:Pedsa_0519 | -
rxn28256_c: R06088 | H2O + Sucrose <-> FRUCTOSE + ALPHA-D-GLUCOSE | cytosol | 3.2.1.20, 3.2.1.26, 3.2.1.48 | psn:Pedsa_0519 | -
rxn38344_c: Hexokinase | ATP + FRUCTOSE <-> ADP + H+ + 6-O-phosphonato-beta-D-fructofuranose | cytosol | 2.7.1.1, 2.7.1.4 | gvh:HMPREF9231_0350 | -
rxn06403_c: D-Glucoside glucohydrolase | D-Glucoside + H2O <-> ROH + D-Glucose | cytosol | 3.2.1.21 | now:GBF35_11770 | -
rxn31426_c: 1,4-alpha-D-Glucan:orthophosphate alpha-D-glucosyltransferase | Amylose + Glucose-1-phosphate <-> Starch + Phosphate | cytosol | 2.4.1.1 | gvg:HMPREF0421_21288 or gva:HMPREF0424_0023 or gva:HMPREF0424_1298 or gvg:HMPREF0421_21227 or gva:HMPREF0424_1299 or gvh:HMPREF9231_0306 or gva:HMPREF0424_0610 | -
rxn15226_c: Maltose alpha-D-glucosylmutase | Maltose <-> TRHL | cytosol | 5.4.99.16 | gvg:HMPREF0421_20243 | -
rxn01967_c: beta-D-Glucose 1-phosphate 1,6-phosphomutase | beta-D-Glucose 1-phosphate <-> beta-D-Glucose 6-phosphate | cytosol | 5.4.2.6 | marf:CJ739_3862 | -

Genes: gva:HMPREF0424_1332, now:GBF35_11770, gvg:HMPREF0421_21288, gva:HMPREF0424_0023, gva:HMPREF0424_1298, gvg:HMPREF0421_21227, gva:HMPREF0424_1299, gvh:HMPREF9231_0306, gva:HMPREF0424_0610, gvg:HMPREF0421_20243, psn:Pedsa_0519, marf:CJ739_3862, gvh:HMPREF9231_0350